Beta-ketoadipate pathway in Teichococcus coralli

Class: Aromatic compound metabolism. Proteins placed by automatic annotation (unreviewed entries).

Sub-pathway: 5-oxo-4,5-dihydro-2-furylacetate from catechol
Step 3 of 3: muconolactone Delta-isomerase (EC 5.3.3.4). Genes: catC (E0493_04755, A0A845B4U0)
  (S)-muconolactone = (4,5-dihydro-5-oxofuran-2-yl)-acetate [RHEA:12348]
